A KEGG organism pathway
Organism: Physeter macrocephalus (sperm whale) (Eukaryotes > Animals > Mammals > Artiodactyla)
The steps and any description are KEGG's general ones. This genome's genes are matched to them by orthology.

Genes:
102979665: carbonyl reductase [NADPH] 1 [K00079; EC 1.1.1.184, 1.1.1.189, 1.1.1.197]
102994472: arylamine N-acetyltransferase 1 [K00622; EC 2.3.1.5]
112061838: arylamine N-acetyltransferase 1 [K00622; EC 2.3.1.5]
102983168: LOW QUALITY PROTEIN: UDP-glucuronosyltransferase 2A1-like [K00699; EC 2.4.1.17]
102988955: UDP-glucuronosyltransferase 1A10 [K00699; EC 2.4.1.17]
UGT1A1 (102989242): UDP-glucuronosyltransferase 1A1 [K00699; EC 2.4.1.17]
102973733: glutathione S-transferase theta-3-like isoform X2 [K00799; EC 2.5.1.18]
GSTM3 (102973815): glutathione S-transferase Mu 3 isoform X1 [K00799; EC 2.5.1.18]
GSTT4 (102974001): glutathione S-transferase theta-4 [K00799; EC 2.5.1.18]
102977001: glutathione S-transferase omega-2 [K00799; EC 2.5.1.18]
GSTO1 (102977276): glutathione S-transferase omega-1 isoform X2 [K00799; EC 2.5.1.18]
GSTM4 (102979291): LOW QUALITY PROTEIN: glutathione S-transferase Mu 4 [K00799; EC 2.5.1.18]
MGST3 (102980070): microsomal glutathione S-transferase 3 [K00799; EC 2.5.1.18]
GSTA4 (102985344): glutathione S-transferase A4 [K00799; EC 2.5.1.18]
102985822: glutathione S-transferase A2 isoform X1 [K00799; EC 2.5.1.18]
MGST2 (102986300): LOW QUALITY PROTEIN: microsomal glutathione S-transferase 2 [K00799; EC 2.5.1.18]
MGST1 (102991047): microsomal glutathione S-transferase 1 isoform X2 [K00799; EC 2.5.1.18]
112064091: uncharacterized protein LOC112064091 isoform X1 [K00799; EC 2.5.1.18]
102988498: sulfotransferase 1A1 [K01014; EC 2.8.2.1]
EPHX1 (102984566): epoxide hydrolase 1 isoform X1 [K01253; EC 3.3.2.9]
HPGDS (102992900): hematopoietic prostaglandin D synthase isoform X3 [K04097; EC 5.3.99.2, 2.5.1.18]
CYP1A1 (102984326): cytochrome P450 1A1 isoform X1 [K07408; EC 1.14.14.1]
102984795: cytochrome P450 1A2 [K07409; EC 1.14.14.1]
CYP1B1 (102981351): cytochrome P450 1B1 [K07410; EC 1.14.14.1]
102978514: cytochrome P450 2C23-like isoform X1 [K07413; EC 1.14.14.1]
102990258: LOW QUALITY PROTEIN: cytochrome P450 2C18-like [K07413; EC 1.14.14.1]
102993260: cytochrome P450 family 2 subfamily E1 [K07415; EC 1.14.14.-]
102979137: cytochrome P450 3A24-like isoform X1 [K07424; EC 1.14.14.1]
PTGS2 (102982708): prostaglandin G/H synthase 2 [K11987; EC 1.14.99.1]
GSTK1 (102984483): glutathione S-transferase kappa 1 isoform X3 [K13299; EC 2.5.1.18]
102987330: glutathione S-transferase kappa 1-like [K13299; EC 2.5.1.18]
HSD11B1L (102979045): hydroxysteroid 11-beta-dehydrogenase 1-like protein isoform X7 [K15680; EC 1.1.1.146]
HSD11B1 (102992666): 11-beta-hydroxysteroid dehydrogenase 1 [K15680; EC 1.1.1.146]
102973461: glutathione S-transferase P [K23790; EC 2.5.1.18]
GSTP1 (102980638): glutathione S-transferase P [K23790; EC 2.5.1.18]

This pathway is Chemical carcinogenesis - DNA adducts - Physeter macrocephalus (sperm whale).
KEGG pathway pcad05204
Class: Human Diseases > Cancer: overview

It has been estimated that exposure to environmental chemical carcinogens may contribute significantly to the causation of a sizable fraction, perhaps a majority, of human cancers. Human carcinogens act through a variety of genotoxic and non-genotoxic mechanisms. Genotoxic carcinogens can attack biological macromolecules such as DNA and RNA either directly or indirectly through metabolism, resulting in the formation of adducts with these macromolecules. If DNA adducts escape cellular repair mechanisms and persist, they may lead to miscoding, resulting in permanent mutations. Mutations cause an undefined number of cell changes, translated into aberrant protein expression and in changes in cell cycle control.
